Organism: Cucumis sativus L.
Source: MapMan bin assignment (PLAZA 5.0)

Genes assigned to this bin (1):
- CsaV3_1G043150

MapMan bin: Photosynthesis > photophosphorylation > photosystem II > photosynthetic acclimation > non-photochemical quenching (NPQ) > qH-type antenna quenching > NPQ-regulatory protein (ROQH1)
Identifier: 1.1.1.5.3.2.3
Parent bin: Photosynthesis > photophosphorylation > photosystem II > photosynthetic acclimation > non-photochemical quenching (NPQ) > qH-type antenna quenching
